Organism: Desulfobacca acetoxidans DSM 11109, genome GCF_000195295.1 (Thermodesulfobacteriota); 4 of 7 orthologous groups of one pathway present.

- PncA, Ureidoacrylate amidohydrolase (COG1335; EC 3.5.1.110): DESAC_RS08700 (WP_013706697.1, 173 aa)
  (1) (Z)-3-ureidoacrylate + H2O + H(+) = (Z)-3-aminoacrylate + NH4(+) + CO2. (2) (Z)-2-methylureidoacrylate + H2O + H(+) = (Z)-2-methylaminoacrylate + NH4(+) + CO2
- RidA, Enamine deaminase RidA (COG0251; EC 3.5.99.10): DESAC_RS04260 (WP_041283797.1, 128 aa)
  (1) 2-iminobutanoate + H2O = 2-oxobutanoate + NH4(+). (2) 2-iminopropanoate + H2O = pyruvate + NH4(+)
- NfnB, Malonic semialdehyde reductase (COG0778; EC 1.1.1.298): DESAC_RS01775 (WP_013705367.1, 249 aa), DESAC_RS01810 (WP_013705374.1, 189 aa), DESAC_RS06250 (WP_013706229.1, 214 aa)
  3-hydroxypropanoate + NADP(+) = 3-oxopropanoate + NADPH + H(+)
- RutF, NADH-flavin reductase (COG1853; EC 1.5.1.42): DESAC_RS08735 (WP_013706703.1, 203 aa), DESAC_RS08765 (WP_013706708.1, 190 aa)
  FMNH2 + NAD(+) = FMN + NADH + 2 H(+)
Not found in this genome: SsuD (COG2141), YdfG (COG4221), UraA (COG2233)

Pathway or system: Pyrimidine degradation.
